One subsystem of EMBL GEMs Pandoraea thiooxydans ATSB16, a genome-scale metabolic model of Pandoraea thiooxydans ATSB16: 8 reactions and 4 genes.
The model file names no subsystems; reactions are grouped by the subsystem or pathway that their identifiers have in BiGG, VMH, KEGG or MetaCyc, so a group may be only a fragment of its pathway.

1. Benzoylsuccinyl-CoA thiolase
   CoA + 4 H+ + O-Succinylbenzoyl-CoA <=> Succinyl-CoA + Benzoyl-CoA  (cytosol)

2. Succinyl:benzoate CoA transferase
   4 H+ + Succinyl-CoA + Benzoate <=> Succinate + Benzoyl-CoA  (cytosol)
   Genes: WP_047213753.1

3. Succinyl:4-hydroxybenzoate CoA transferase
   4-Hydroxybenzoate + Succinyl-CoA <=> Succinate + 4 hydroxybenoyl CoA  (cytosol)
   Genes: WP_047213753.1

4. Benzyl alcohol dehydrogenase, EC 1.1.1.90
   NAD+ + Benzyl alcohol <=> H+ + NADH + Benzaldehyde  (cytosol)

5. Benzaldehyde dehydrogenase, EC 1.2.1.29
   H2O + NAD+ + Benzaldehyde => 2 H+ + NADH + Benzoate  (cytosol)
   Genes: WP_047215084.1 or WP_047215853.1

6. Benzoate CoA ligase, EC 6.2.1.25
   ATP + CoA + 4 H+ + Benzoate => AMP + Diphosphate + Benzoyl-CoA  (cytosol)
   Genes: WP_047213922.1

7. VNDH 2, EC 1.2.1.64
   H2O + NAD+ + 4-Hydroxybenzaldehyde => 4-Hydroxybenzoate + 2 H+ + NADH  (cytosol)
   Genes: WP_047215084.1 or WP_047215853.1

8. 4-hydroxybenzoate--coenzyme A ligase, EC 6.2.1.27
   4-Hydroxybenzoate + ATP + CoA => AMP + Diphosphate + 4 hydroxybenoyl CoA  (cytosol)
   Genes: WP_047213922.1

Subsystem: Aromatic Compound degradation